Phospholipid metabolism in Burkholderia latens

Class: Lipid metabolism. Proteins placed by automatic annotation (unreviewed entries).

Member: acyl phosphate:glycerol-3-phosphate acyltransferase (EC 2.3.1.275). Genes: plsY (F7R21_20925, A0A6H9SYP9)
  an acyl phosphate + sn-glycerol 3-phosphate = a 1-acyl-sn-glycero-3-phosphate + phosphate [RHEA:34075]
Member: phosphate acyltransferase (EC 2.3.1.274). Genes: plsX (F7R21_18410, A0A6H9SX99)
  a fatty acyl-[ACP] + phosphate = an acyl phosphate + holo-[ACP] [RHEA:42292]
